Pathway: Vitamin B6 metabolism - Elioraea tepida
KEGG pathway elio00750
Organism: Elioraea tepida (Prokaryotes > Bacteria > Alphaproteobacteria > Elioraea)
Projected from a reference pathway through KEGG orthologs, so not all of it need apply to this organism.
Class: Metabolism > Metabolism of cofactors and vitamins

Pyridoxal phosphate biosynthesis, erythrose-4P => pyridoxal-P (module M00124, partly present)
Step 1: D-Erythrose 4-phosphate <=> 4-Phospho-D-erythronate. Reaction R01825. No gene is listed for this step.
Step 2: 4-Phospho-D-erythronate <=> 2-Oxo-3-hydroxy-4-phosphobutanoate. Reaction R04210. No gene is listed for this step.
Step 3: 2-Oxo-3-hydroxy-4-phosphobutanoate <=> O-Phospho-4-hydroxy-L-threonine. O-Phospho-4-hydroxy-L-threonine + 2-Oxoglutarate <=> 2-Oxo-3-hydroxy-4-phosphobutanoate + L-Glutamate (R05085, EC 2.6.1.52). Catalysed by phosphoserine aminotransferase: KO353_03695.
Step 4: O-Phospho-4-hydroxy-L-threonine => 2-Amino-3-oxo-4-phosphonooxybutyrate. O-Phospho-4-hydroxy-L-threonine + NAD+ <=> 2-Amino-3-oxo-4-phosphonooxybutyrate + NADH + H+ (R05681, EC 1.1.1.262). Catalysed by 4-hydroxythreonine-4-phosphate dehydrogenase: pdxA (KO353_08970).
Step 5: 2-Amino-3-oxo-4-phosphonooxybutyrate => 3-Amino-2-oxopropyl phosphate. 2-Amino-3-oxo-4-phosphonooxybutyrate <=> 3-Amino-2-oxopropyl phosphate + CO2 (R07406, EC 1.1.1.262). Catalysed by 4-hydroxythreonine-4-phosphate dehydrogenase: pdxA.
Step 6: 3-Amino-2-oxopropyl phosphate => Pyridoxine phosphate. 3-Amino-2-oxopropyl phosphate + 1-Deoxy-D-xylulose 5-phosphate <=> Pyridoxine phosphate + Orthophosphate + 2 H2O (R05838, EC 2.6.99.2). Catalysed by pyridoxine 5-phosphate synthase: KO353_02335.
Step 7: Pyridoxine phosphate => Pyridoxal phosphate. Pyridoxine phosphate + Oxygen <=> Hydrogen peroxide + Pyridoxal phosphate (R00278, EC 1.4.3.5). Catalysed by pyridoxamine 5'-phosphate oxidase: pdxH (KO353_14660), KO353_00210.

Further reactions
- O-Phospho-4-hydroxy-L-threonine => 4-Hydroxy-L-threonine. O-Phospho-4-hydroxy-L-threonine + H2O <=> 4-Hydroxy-L-threonine + Orthophosphate (R05086, EC 4.2.3.1). Catalysed by threonine synthase: KO353_06105.
- Pyridoxal => Pyridoxal phosphate. ATP + Pyridoxal <=> ADP + Pyridoxal phosphate (R00174, EC 2.7.1.35). Catalysed by pyridoxine kinase: pdxY (KO353_15075).
- Pyridoxine <=> Pyridoxal. Pyridoxine + Oxygen <=> Pyridoxal + Hydrogen peroxide (R01711, EC 1.4.3.5). Catalysed by pyridoxamine 5'-phosphate oxidase: pdxH, KO353_00210.
- Pyridoxine => Pyridoxine phosphate. ATP + Pyridoxine <=> ADP + Pyridoxine phosphate (R01909, EC 2.7.1.35). Catalysed by pyridoxine kinase: pdxY.
- Pyridoxamine phosphate => Pyridoxal phosphate. Pyridoxamine phosphate + H2O + Oxygen <=> Pyridoxal phosphate + Ammonia + Hydrogen peroxide (R00277, EC 1.4.3.5). Catalysed by pyridoxamine 5'-phosphate oxidase: pdxH, KO353_00210.
- Pyridoxamine <=> Pyridoxal. Pyridoxamine + H2O + Oxygen <=> Pyridoxal + Ammonia + Hydrogen peroxide (R01710, EC 1.4.3.5). Catalysed by pyridoxamine 5'-phosphate oxidase: pdxH, KO353_00210.
- Pyridoxamine => Pyridoxamine phosphate. ATP + Pyridoxamine <=> ADP + Pyridoxamine phosphate (R02493, EC 2.7.1.35). Catalysed by pyridoxine kinase: pdxY.
